Arginine biosynthesis in Thermosphaera aggregans DSM 11486

Genome GCF_000092185.1 (Crenarchaeota); 3 of 12 orthologous groups present.

- ArgD, Acetylornithine aminotransferase (COG0160; EC 2.6.1.11): TAGG_RS00030 (WP_013128880.1, 460 aa), TAGG_RS02290 (WP_245522052.1, 449 aa)
- ArgE, Acetylornithine deacetylase (COG0624; EC 3.5.1.16): TAGG_RS02690 (WP_052891656.1, 406 aa)
- ArgF, Ornithine carbamoyltransferase (COG0078; EC 2.1.3.3): TAGG_RS01455 (WP_013129157.1, 354 aa), TAGG_RS01570 (WP_013129179.1, 357 aa), TAGG_RS01580 (WP_013129181.1, 314 aa)
Not found in this genome: ArgA (COG1246), ArgJ (COG1364), ArgB (COG0548), ArgC (COG0002), ArgD (COG4992), CarA (COG0505), CarB (COG0458), ArgG (COG0137), ArgH (COG0165)
